Organism: Lacunisphaera limnophila. Proteins placed by automatic annotation (unreviewed entries).

Sub-pathway: 5-aminolevulinate from L-glutamyl-tRNA(Glu)
Step 1 of 2: glutamyl-tRNA reductase (EC 1.2.1.70). Genes: hemA (Verru16b_00060, A0A1I7PHE4)
  (S)-4-amino-5-oxopentanoate + tRNA(Glu) + NADP(+) = L-glutamyl-tRNA(Glu) + NADPH + H(+) [RHEA:12344]
Step 2 of 2: glutamate-1-semialdehyde 2,1-aminomutase (EC 5.4.3.8). Genes: hemL (Verru16b_02903, A0A1D8AY66)
  (S)-4-amino-5-oxopentanoate = 5-aminolevulinate [RHEA:14265]

Sub-pathway: coproporphyrinogen-III from 5-aminolevulinate
Step 1 of 4: porphobilinogen synthase (EC 4.2.1.24). Genes: hemB (Verru16b_02722, A0A1D8AXM2)
  2 5-aminolevulinate = porphobilinogen + 2 H2O + H(+) [RHEA:24064]
Step 3 of 4: uroporphyrinogen-III synthase (EC 4.2.1.75). Genes: hemD (Verru16b_03095, A0A1D8AYM3)
  hydroxymethylbilane = uroporphyrinogen III + H2O [RHEA:18965]
Step 4 of 4: uroporphyrinogen decarboxylase (EC 4.1.1.37). Genes: hemE_2 (Verru16b_02961, A0A1D8AY95)
  uroporphyrinogen III + 4 H(+) = coproporphyrinogen III + 4 CO2 [RHEA:19865]

Sub-pathway: protoporphyrinogen-IX from coproporphyrinogen-III (AdoMet route)
Step 1 of 1: coproporphyrinogen dehydrogenase (EC 1.3.98.3). Genes: hemN_1 (Verru16b_01698, A0A1D8AUS6)
  coproporphyrinogen III + 2 S-adenosyl-L-methionine = protoporphyrinogen IX + 2 5'-deoxyadenosine + 2 L-methionine + 2 CO2 [RHEA:15425]

Sub-pathway: protoporphyrinogen-IX from coproporphyrinogen-III (O2 route)
Step 1 of 1: coproporphyrinogen oxidase (EC 1.3.3.3). Genes: hemF (Verru16b_02960, A0A1D8AY94)
  coproporphyrinogen III + O2 + 2 H(+) = protoporphyrinogen IX + 2 CO2 + 2 H2O [RHEA:18257]

Pathway: protoporphyrin-IX biosynthesis (porphyrin-containing compound metabolism) in Lacunisphaera limnophila.
